Starch and sucrose metabolism - Paracoccus fistulariae
KEGG pathway pfis00500
Organism: Paracoccus fistulariae (Prokaryotes > Bacteria > Alphaproteobacteria > Paracoccus)
Genes are placed on KEGG's reference pathway by orthology. The organism may not use every step.
Only part of this genome's gene assignments is listed here.
Class: Metabolism > Carbohydrate metabolism

Glycogen biosynthesis, glucose-1P => glycogen/starch (module M00854, complete in this genome)
1) D-Glucose 1-phosphate => UDP-glucose. UTP + D-Glucose 1-phosphate <=> Diphosphate + UDP-glucose (R00289, EC 2.7.7.9). Catalysed by UTP--glucose-1-phosphate uridylyltransferase: JHX87_13020.
2) UDP-glucose => Amylose. Reaction R00292.
3) From the substrate of step 1: D-Glucose 1-phosphate => ADP-glucose. ATP + D-Glucose 1-phosphate <=> Diphosphate + ADP-glucose (R00948, EC 2.7.7.27). Catalysed by glucose-1-phosphate adenylyltransferase: glgC (JHX87_16555).
4) ADP-glucose => Amylose. ADP-glucose + Amylose <=> ADP + Amylose (R02421, EC 2.4.1.21). Catalysed by starch synthase: glgA (JHX87_16560).
5) Amylose <=> Starch (R02110, EC 2.4.1.18). Catalysed by 1,4-alpha-glucan branching enzyme: glgB (JHX87_16550).

Further reactions
Starch => Maltodextrin. Starch + n H2O <=> (n+1) Maltodextrin (R11261, EC 3.2.1.68). Catalysed by isoamylase: glgX (JHX87_16565).
D-Glucose 1-phosphate <=> D-Glucose 6-phosphate (R08639, EC 5.4.2.2). Catalysed by phosphoglucomutase: JHX87_16570.
D-Glucose => D-Glucose 6-phosphate. ATP + D-Glucose <=> ADP + D-Glucose 6-phosphate (R00299, EC 2.7.1.2). Catalysed by glucokinase: JHX87_12125.
D-Glucose 6-phosphate <=> D-Fructose 6-phosphate (R00771, EC 5.3.1.9). Catalysed by glucose-6-phosphate isomerase: pgi (JHX87_17145).
Maltose => D-Glucose. Maltose + H2O <=> 2 D-Glucose (R00028, EC 3.2.1.20). Catalysed by alpha-glucosidase: JHX87_12560, JHX87_16545.
Sucrose => D-Glucose + D-Fructose. Sucrose + H2O <=> D-Fructose + D-Glucose (R00801, EC 3.2.1.20). Catalysed by alpha-glucosidase: JHX87_12560, JHX87_16545.
D-Fructose => D-Fructose 6-phosphate. ATP + D-Fructose <=> ADP + D-Fructose 6-phosphate (R00760, EC 2.7.1.4). Catalysed by fructokinase: JHX87_04870.

Modules complete in this genome
Glycogen biosynthesis, glucose-1P => glycogen/starch (M00854)
